# Other glycan degradation - Alkalitalea saponilacus
KEGG pathway asx00511
Organism: Alkalitalea saponilacus (Prokaryotes > Bacteria > Bacteroidota > Alkalitalea)
Genes are placed on KEGG's reference pathway by orthology. The organism may not use every step.
Only part of this genome's gene assignments is listed here.
Class: Metabolism > Glycan biosynthesis and metabolism

## Genes
- CDL62_00670: beta-galactosidase [K01190; EC 3.2.1.23]
- CDL62_00985: beta-galactosidase [K01190; EC 3.2.1.23]
- CDL62_01870: glycoside hydrolase family 2 [K01190; EC 3.2.1.23]
- CDL62_02035: glycoside hydrolase family 2 [K01190; EC 3.2.1.23]
- CDL62_05925: beta-galactosidase [K01190; EC 3.2.1.23]
- CDL62_05995: beta-galactosidase [K01190; EC 3.2.1.23]
- CDL62_06165: beta-galactosidase [K01190; EC 3.2.1.23]
- CDL62_06330: glycoside hydrolase family 2 [K01190; EC 3.2.1.23]
- CDL62_12340: beta-galactosidase [K01190; EC 3.2.1.23]
- CDL62_13650: beta-galactosidase [K01190; EC 3.2.1.23]
- CDL62_13685: beta-galactosidase [K01190; EC 3.2.1.23]
- CDL62_05760: beta-mannosidase [K01192; EC 3.2.1.25]
- CDL62_14210: beta-N-acetylhexosaminidase [K12373; EC 3.2.1.52]
- CDL62_06360: hypothetical protein [K15923; EC 3.2.1.51]
- CDL62_13170: alpha-L-fucosidase [K15923; EC 3.2.1.51]
